UDP-N-acetyl-alpha-D-glucosamine biosynthesis in Saccharolobus solfataricus P2

Class: Nucleotide-sugar biosynthesis. Proteins placed by automatic annotation (unreviewed entries).

Sub-pathway: UDP-N-acetyl-alpha-D-glucosamine from N-acetyl-alpha-D-glucosamine 1-phosphate
Step 1 of 1: UDP-N-acetylglucosamine diphosphorylase (EC 2.7.7.23); glucosamine-1-phosphate N-acetyltransferase (EC 2.3.1.157). Genes: SSO0745 (Q7LXK9)
  N-acetyl-alpha-D-glucosamine 1-phosphate + UTP + H(+) = UDP-N-acetyl-alpha-D-glucosamine + diphosphate [RHEA:13509]
  alpha-D-glucosamine 1-phosphate + acetyl-CoA = N-acetyl-alpha-D-glucosamine 1-phosphate + CoA + H(+) [RHEA:13725]
